Organism: Pontixanthobacter gangjinensis. Proteins placed by automatic annotation (unreviewed entries).

Sub-pathway: acetoacetate and fumarate from L-phenylalanine
Step 1 of 6: phenylalanine 4-monooxygenase (EC 1.14.16.1). Genes: GRI36_03350 (A0A6I4SMB7)
  (6R)-L-erythro-5,6,7,8-tetrahydrobiopterin + L-phenylalanine + O2 = (4aS,6R)-4a-hydroxy-L-erythro-5,6,7,8-tetrahydrobiopterin + L-tyrosine [RHEA:20273]

Pathway: L-phenylalanine degradation (amino-acid degradation) in Pontixanthobacter gangjinensis.
